Phosphatidylglycerol biosynthesis in Phytophthora palmivora

Class: Phospholipid metabolism. Proteins placed by automatic annotation (unreviewed entries).

Sub-pathway: phosphatidylglycerol from CDP-diacylglycerol
Step 1 of 2: CDP-diacylglycerol--glycerol-3-phosphate 1-phosphatidyltransferase (EC 2.7.8.5). Genes: PHPALM_1802 (A0A2P4YRK7)
  a CDP-1,2-diacyl-sn-glycerol + sn-glycerol 3-phosphate = a 1,2-diacyl-sn-glycero-3-phospho-(1'-sn-glycero-3'-phosphate) + CMP + H(+) [RHEA:12593]
